Pathway: Base excision repair - Gloeocapsopsis dulcis
KEGG pathway gdu03410
Organism: Gloeocapsopsis dulcis (Prokaryotes > Bacteria > Cyanobacteriota > Gloeocapsopsis)
The steps and any description are KEGG's general ones. This genome's genes are matched to them by orthology.
Class: Genetic Information Processing > Replication and repair

[Genes]
nth (P0S91_06075): endonuclease III [K10773; EC 3.2.2.-, 4.2.99.18]
P0S91_24775: A/G-specific adenine glycosylase [K03575; EC 3.2.2.31]
P0S91_03420: DNA-3-methyladenine glycosylase [K03652; EC 3.2.2.21]
P0S91_11140: DNA-formamidopyrimidine glycosylase [K10563; EC 3.2.2.23, 4.2.99.18]
P0S91_19130: DNA-3-methyladenine glycosylase [K01247; EC 3.2.2.21]
mug (P0S91_23595): G/U mismatch-specific DNA glycosylase [K03649; EC 3.2.2.28]
P0S91_04120: uracil-DNA glycosylase [K21929; EC 3.2.2.27]
xth (P0S91_02840): exodeoxyribonuclease III [K01142; EC 3.1.11.2]
recJ (P0S91_15115): single-stranded-DNA-specific exonuclease RecJ [K07462; EC 3.1.-.-]
recJ (P0S91_21990): single-stranded-DNA-specific exonuclease RecJ [K07462; EC 3.1.-.-]
ligA (P0S91_02190): NAD-dependent DNA ligase LigA [K01972; EC 6.5.1.2]
